EMBL GEMs Elstera litoralis Dia 1, a genome-scale metabolic model of Elstera litoralis Dia 1: subsystems with one or two reactions
The model file names no subsystems; reactions are grouped by the subsystem or pathway that their identifiers have in BiGG, VMH, KEGG or MetaCyc, so a group may be only a fragment of its pathway.

- N-Acetyl-D-glucosamine 6-phosphate <-> N-Acetyl-D-glucosamine 1-phosphate in the cytosol. Phosphoacetylglucosamine mutase (EC 5.4.2.3), no gene assigned.
Subsystem: Aminosugars metabolism

- ATP + CoA + Propionate (n-C3:0) -> AMP + Propanoyl-CoA + Diphosphate in the cytosol. Acetyl-CoA synthase (propionate) (EC 6.2.1.17), encoded by WP_045775056.1.
- CoA + NAD+ + (S)-Methylmalonate semialdehyde -> CO2 + NADH + Propanoyl-CoA in the cytosol. (S)-Methylmalonate semialdehyde:NAD+ oxidoreductase (CoA-propanoylating) (EC 1.2.1.27), encoded by WP_045775100.1.
Subsystem: Propanoate metabolism

- Acetyl phosphate + H2O -> Acetate + H+ + Phosphate in the cytosol. Acylphosphatase (2) (EC 3.6.1.7), encoded by WP_045775384.1.
Subsystem: Pyruvate Met

- DAMP + DATP <-> 2 DADP in the cytosol. Adenylate kinase (d form), encoded by WP_045776901.1.
Subsystem: Nucleotides

- 5-amino-1-(5-phospho-D-ribosyl)imidazole + 2 H+ -> 4-Amino-5-hydroxymethyl-2-methylpyrimidine + Glycolaldehyde + Phosphate in the cytosol. 4 amino 5 hydroxymethyl 2 methylpyrimidine synthetase, no gene assigned.
- H2O + Thiamin -> 4-Amino-5-hydroxymethyl-2-methylpyrimidine + 4-Methyl-5-(2-hydroxyethyl)-thiazole + H+ in the cytosol. Thiaminase (EC 3.5.99.2), no gene assigned.
Subsystem: Thiamine metabolism

- 5-Amino-1-(5-Phospho-D-ribosyl)imidazole-4-carboxamide + ATP + Formate -> ADP + 5-Formamido-1-(5-phospho-D-ribosyl)imidazole-4-carboxamide + Phosphate in the cytosol. AICART2 (EC 6.3.4.23), no gene assigned.
- Guanosine + H2O -> Guanine + D-Ribose in the cytosol. Gnnuc (EC 3.2.2.8), encoded by WP_045776971.1.
Subsystem: Purine metabolism

- 5-amino-1-(5-phospho-D-ribosyl)imidazole + CO2 <-> 5-amino-1-(5-phospho-D-ribosyl)imidazole-4-carboxylate + H+ in the cytosol. Phosphoribosylaminoimidazole carboxylase (EC 4.1.1.21), no gene assigned.
Subsystem: IMP Biosynthesis

- NAD+ + Dihydrolipoamide -> H+ + NADH + Lipoamide in the cytosol. Pyruvate dehydrogenase (dihydrolipoamide dehydrogenase) reversible (EC 1.8.1.4), encoded by WP_045774093.1.
- 2-Oxoglutarate + H+ + Lipoamide <-> CO2 + S Succinyldihydrolipoamide in the cytosol. Oxoglutarate dehydrogenase (lipoamide) (EC 1.2.4.2), encoded by WP_045774325.1.
Subsystem: TCA cycle

- 2-Oxoglutarate + D-Alanine <-> D-Glutamate + Pyruvate in the cytosol. D-alanine transaminase (EC 2.6.1.21), encoded by WP_045774415.1.
Subsystem: Stickland Reaction

- D-Glyceraldehyde + H+ + NADPH -> Glycerol + NADP+ in the cytosol. Alcohol dehydrogenase  glycerol  NADP (EC 1.1.1.72), encoded by WP_045774161.1 or WP_084627601.1.
- ATP + Dihydroxyacetone -> ADP + Dihydroxyacetone phosphate + H+ in the cytosol. Dihydroxyacetone kinase (EC 2.7.1.29), encoded by WP_045776036.1.
Subsystem: Glycerolipid metabolism

- H+ + NADH + Propanal <-> NAD+ + 1-Propanol in the cytosol. Alcohol dehydrogenase Propanal (EC 1.1.1.202), no gene assigned.
- CoA + NAD+ + Propanal <-> H+ + NADH + Propanoyl-CoA in the cytosol. Methylmalonate-semialdehyde dehydrogenase (propanol) (EC 1.2.1.87), encoded by WP_045774752.1.
Subsystem: 1 2 Propanediol Catabolism

- Beta-Alanine + Pyruvate <-> L-Alanine + Malonate semialdehyde in the cytosol. B alanine pyruvate aminotransferase (EC 2.6.1.18), no gene assigned.
Subsystem: beta-Alanine metabolism

- Ornithine [cytosol] + L-Arginine [extracellular space] <-> L-Arginine [cytosol] + Ornithine [extracellular space]. Arginine/ornithine antiporter, no gene assigned.
Subsystem: ARG transport

- Betaine aldehyde + H2O + NAD+ -> Glycine betaine + 2 H+ + NADH in the cytosol. Betaine-aldehyde dehydrogenase (EC 1.2.1.8), no gene assigned.
- NAD+ + Dihydrolipoyl carrier protein LarG -> H+ + NADH + Lipoyl carrier protein LarG in the cytosol. Dihydrolipoamide dehydrogenase, no gene assigned.
Subsystem: Glycine, serine and threonine metabolism

- Phosphate + Cellobiose <-> D-Glucose 1-phosphate + D-Glucose in the cytosol. Cellobiose phosphorylase (EC 2.4.1.20), no gene assigned.
Subsystem: Cellulose Metabolism

- Choline + NAD+ -> Betaine aldehyde + H+ + NADH in the cytosol. Choline dehydrogenase (EC 1.1.1.1), encoded by WP_045776275.1.
Subsystem: Other Amino Acid Metabolism

- CTP + H+ + H2O -> Ammonium + UTP in the cytosol. DCTP deaminase (EC 3.5.4.13), encoded by WP_045775896.1.
- DUMP + H+ + 5,10-Methylenetetrahydrofolate + NADPH -> DTMP + NADP+ + 5,6,7,8-Tetrahydrofolate in the cytosol. Thymidylate synthase (FAD dependent) (EC 2.1.1.148), encoded by WP_045774222.1.
Subsystem: Pyrimidine metabolism

- 2-Dehydro-3-deoxy-D-gluconate [extracellular space] + H+ [extracellular space] <-> 2-Dehydro-3-deoxy-D-gluconate [cytosol] + H+ [cytosol]. 2-dehydro-3-deoxy-D-gluconate transport via proton symport, reversible, no gene assigned.
Subsystem: Secondary transporters

- H+ + NADH + 6,7-Dihydrobiopterin -> NAD+ + Tetrahydrobiopterin in the cytosol. 6,7-dihydropteridine reductase (EC 1.5.1.34), no gene assigned.
Subsystem: Tetrahydrobiopterin

- ATP + CoA + Tetradecanoate (n-C14:0) -> AMP + Diphosphate + Tetradecanoyl-CoA (n-C14:0CoA) in the cytosol. Fatty acid  CoA ligase  tetradecanoate, encoded by WP_045774099.1 or WP_045776854.1.
Subsystem: Fatty Acid Degradation

- D-Fructose 1-phosphate <-> Dihydroxyacetone phosphate + D-Glyceraldehyde in the cytosol. D Fructose 1 phosphate D glyceraldehyde 3 phosphate lyase (EC 4.1.2.13), no gene assigned.
- GTP + H+ + D-Mannose 1-phosphate -> GDP-D-mannose + Diphosphate in the cytosol. Mannose 1 phosphate guanylyltransferase (EC 2.7.7.13), encoded by WP_084627751.1.
Subsystem: Fructose and mannose metabolism

- 2 Fe3+ [extracellular space] + Ubiquinol [cytosol] -> 2 Fe2+ [extracellular space] + 2 H+ [extracellular space] + Ubiquinone [cytosol]. Quinon:iron(III) oxidoreductase, no gene assigned.
- 2 H2 + NADP+ + Ferredoxin (oxidized form 4:2) <-> 3 H+ + NADPH + Ferredoxin (reduced form 4:2) in the cytosol. Ferredoxin NADPH linked hydrogenase, no gene assigned.
Subsystem: Energy Metabolism

- FAD [cytosol] + D-Gluconate [periplasm] <-> FADH2 [cytosol] + 2-Dehydro-D-gluconate [periplasm]. GADktpp (EC 1.1.99.3), no gene assigned.
Subsystem: Glycolysis

- D-Galactarate [extracellular space] + H+ [extracellular space] <-> D-Galactarate [cytosol] + H+ [cytosol]. D-galactarte transport via proton symport, reversible, no gene assigned.
Subsystem: Putative Transporters

- Alpha-D-Galactose 1-phosphate + H+ + UTP <-> Diphosphate + UDPgalactose in the cytosol. Galactose 1 phosphate uridylyltransferase (EC 2.7.7.64), no gene assigned.
Subsystem: Galactose metabolism

- ATP + L-Glutamate + Ammonium -> ADP + L-Glutamine + H+ + Phosphate in the cytosol. Glutamine synthetase (EC 6.3.1.2), encoded by WP_045776331.1.
- L-Glutamine + H2O -> L-Glutamate + Ammonium in the cytosol. Glutaminase (EC 6.3.5.5), encoded by WP_084627945.1.
Subsystem: Glutamate metabolism

- Glycolate + O2 -> Glyoxylate + Hydrogen peroxide in the cytosol. Glycolate oxidase (EC 1.1.3.15), no gene assigned.
Subsystem: Glyoxylate and dicarboxylate metabolism

- (R)-S-Lactoylglutathione <-> Reduced glutathione + Methylglyoxal in the cytosol. Glyoxalase I; Ni-dependent (EC 4.4.1.5), no gene assigned.
Subsystem: Calvin cycle/Pentose phosphate pathway

- 2 Reduced glutathione + Hydrogen peroxide -> Oxidized glutathione + 2 H2O in the cytosol. Glutathione peridoxase (EC 1.11.1.9), encoded by WP_045775859.1.
Subsystem: Glutathione metabolism

- Hydroxymethylglutaryl CoA -> Acetoacetate + Acetyl-CoA in the cytosol. Hydroxymethylglutaryl-CoA lyase (EC 4.1.3.4), encoded by WP_045775308.1.
Subsystem: Terpenoid backbone biosynthesis

- Menaquinol 8 + 2 Pyruvate + Dihydrolipoyl carrier protein LarG <-> 2 D-Lactate + Menaquinone 8 + Lipoyl carrier protein LarG in the cytosol. Lactate dehydrogenase, no gene assigned.
Subsystem: Anaplerotic Pathway

- CoA + Malonate semialdehyde + NAD+ -> Acetyl-CoA + CO2 + NADH in the cytosol. Methylmalonate-semialdehyde dehydrogenase (malonic semialdehyde) (EC 1.2.1.27), encoded by WP_045774752.1 or WP_045775100.1.
Subsystem: Inositol Metabolism

- ATP + Deamino-NAD+ + L-Glutamine + H2O -> AMP + L-Glutamate + H+ + NAD+ + Diphosphate in the cytosol. Nicotinate-mononucleotide adenylyltransferase (EC 6.3.5.1), no gene assigned.
Subsystem: NAD Metabolism

- Nitrite [cytosol] -> Nitrite [extracellular space]. Nitrite transport, extracellular, encoded by WP_045774519.1.
Subsystem: Channel-type facilitator

- H+ + Ammonia <-> Ammonium in the cytosol. Ammomnium proton dissociation, spontaneous (no gene).
Subsystem: Other

- ATP + H2O -> ADP + H+ + Phosphate in the cytosol. Nucleoside-triphosphatase (ATP) (EC 3.6.4.9), encoded by WP_045775774.1 or WP_084627730.1 or WP_084627803.1.
- ATP + H2O -> ADP + H+ + Phosphate in the cytosol. ATP maintenance requirement (EC 3.6.1.15, 3.6.1.3, 3.6.1.5), spontaneous (no gene).
Subsystem: Biomass and maintenance functions

- Nitrate + Reduced thioredoxin -> H2O + Nitrite + Oxidized thioredoxin in the cytosol. NTRARz, encoded by WP_045776023.1.
Subsystem: Nitrite metabolism

- N2-Acetyl-L-ornithine + L-Glutamate <-> N-Acetyl-L-glutamate + Ornithine in the cytosol. Ornithine transacetylase (EC 2.3.1.35), encoded by WP_045775377.1.
Subsystem: Amino Acid Metabolism

- Chorismate + Ammonium -> 4-amino-4-deoxychorismate + H2O in the cytosol. PABB (EC 2.6.1.85), no gene assigned.
Subsystem: Folate biosynthesis

- H+ + Pyruvate + Lipoamide -> CO2 + S-Acetyldihydrolipoamide in the cytosol. Pyruvate dehydrogenase (lipoamide) (EC 1.2.4.1), encoded by WP_045774677.1.
- CoA + S-Acetyldihydrolipoamide <-> Acetyl-CoA + Dihydrolipoamide in the cytosol. Pyruvate dehydrogenase (dihydrolipoamide) reversible (EC 2.3.1.12), no gene assigned.
Subsystem: Gluconeogenesis

- O2 + L-Phenylalanine + Tetrahydrobiopterin -> H2O + L-Tyrosine + 6,7-Dihydrobiopterin in the cytosol. L-Phenylalanine,tetrahydrobiopterin:oxygen oxidoreductase (4-hydroxylating) Phenylalanine, tyrosine and tryptophan biosynthesis EC:1.14.16.1, encoded by WP_045774966.1.
Subsystem: Homogentisate Pathway

- H2O + Phosphatidylethanolamine (dihexadecanoyl, n-C16:0) -> 2-Acyl-sn-glycero-3-phosphoethanolamine (n-C16:0) + H+ + Hexadecanoate (n-C16:0) in the cytosol. PLIPA1E160 (EC 3.1.1.32), no gene assigned.
- H2O + Phosphatidylethanolamine (dioctadecanoyl, n-C18:0) -> 2-Acyl-sn-glycero-3-phosphoethanolamine (n-C18:0) + H+ + Octadecanoate (n-C18:0) in the cytosol. PLIPA1E180 (EC 3.1.1.32), no gene assigned.
Subsystem: Fatty Acid Metabolism

- ATP + Diphosphate -> ADP + Inorganic triphosphate in the cytosol. Polyphosphate kinase, encoded by WP_045775040.1 or WP_045775446.1.
- ATP + Phosphate -> ADP + Diphosphate in the cytosol. Polyphosphate kinase, encoded by WP_045775446.1.
Subsystem: Respiration

- D-4'-Phosphopantothenate + ATP + L-Cysteine -> N-((R)-4-Phosphopantothenoyl)-L-cysteine + AMP + H+ + Diphosphate in the cytosol. 4'-Phosphopantothenate:L-cysteine ligase (EC 6.3.2.5), no gene assigned.
Subsystem: CoA Biosynthesis

- O2 + Pyridoxine -> Hydrogen peroxide + Pyridoxal in the cytosol. Pyridoxine oxidase (EC 1.4.3.5), encoded by WP_045774673.1.
Subsystem: Vitamin B6 metabolism

- 2 Hydrogen peroxide + Pyridoxamine -> 2 H2O + Ammonium + 0.5 O2 + Pyridoxal in the cytosol. Pyridoxal oxidase (EC 1.4.3.5), encoded by WP_045774673.1.
Subsystem: Pyridoxine Metabolism

- H2O + Raffinose -> D-Fructose + Melibiose in the periplasm. Raffinose hydrolase (EC 3.2.1.26), no gene assigned.
Subsystem: Alternate Carbon source

- H+ [extracellular space] + Ribitol [extracellular space] -> H+ [cytosol] + Ribitol [cytosol]. Ribitol transport in via proton symporter, no gene assigned.
- NAD+ + Ribitol <-> H+ + NADH + D-Ribulose in the cytosol. Ribitol dehydrogenase (EC 1.1.1.56), encoded by WP_045774394.1.
Subsystem: Pentose and glucuronate interconversions

- Isochorismate + Succinic semialdehyde -> 2-Succinyl-6-hydroxy-2,4-cyclohexadiene-1-carboxylate + Pyruvate in the cytosol. SHCHCS, no gene assigned.
Subsystem: Cofactor Metabolism

- H+ + NADPH + Succinyl-CoA <-> CoA + NADP+ + Succinic semialdehyde in the cytosol. Succinyl-coA reductase (NADPH) (EC 1.2.1.76), encoded by WP_045774737.1.
Subsystem: Oxidoreduction of electron transfer metabolites

- ATP [cytosol] + H2O [cytosol] + Succinate [extracellular space] -> ADP [cytosol] + H+ [cytosol] + Phosphate [cytosol] + Succinate [cytosol]. Succinate transport via ABC system, encoded by WP_045775542.1.
Subsystem: SUCC transport

- Hydrogen peroxide + Reduced thioredoxin -> 2 H2O + Oxidized thioredoxin in the cytosol. Hydrogen peroxide reductase (thioredoxin) (EC 1.11.1.16), encoded by (WP_045774352.1 and WP_045775601.1) or (WP_045775601.1 and WP_045776634.1).
Subsystem: Cofactor and Prosthetic Group Metabolism

- 2-Oxoglutarate + L-Tryptophan <-> L-Glutamate + Indolepyruvate in the cytosol. Tryptophan transaminase (EC 2.6.1.27), encoded by WP_045775392.1 or WP_045775524.1 or WP_045775815.1.
Subsystem: Tryptophan metabolism